A KEGG organism pathway
Organism: Prionailurus bengalensis (leopard cat) (Eukaryotes > Animals > Mammals > Carnivora)
The steps and any description are KEGG's general ones. This genome's genes are matched to them by orthology.

Interactions and regulation (reference wiring, genes placed by orthology)
- UBA1/UBA7 binds UBA52 group (UBA52, RPS27A, UBB, UBC, 122480265 [RP-S27Ae], 122481671 [UBB_C]).
- PRKN has lost its interaction with UBE2L3/UBE2L6, the complex of PSMA6 group (PSMA6, PSMA2, PSMA4, PSMA7, PSMA8, PSMA5, PSMA1, PSMA3, PSMB6, PSMB7, PSMB3, PSMB2, PSMB5, PSMB1, PSMB4, 122473390 [PSMA6], 122475375 [PSMA7]) + PSMC2 group (PSMC2, PSMC1, PSMC4, PSMC6, PSMC3, PSMC5, PSMD2, PSMD1, PSMD3, PSMD9, PSMD12, PSMD11, PSMD6, PSMD7, PSMD13, PSMD4, PSMD14, PSMD8, ADRM1, 122490486 [SHFM1]), SNCA, GPR37, SEPTIN5/122471029 [SEPT5] and SNCAIP.
- UBE2L3/UBE2L6 binds UBA52 group.
- UBA52 group binds UBA52 group.
- SNCA inhibits the complex of PSMA6 group + PSMC2 group.
- SNCA inhibits HSPA5.
- HSPA5 inhibits ATF6, ERN1 and EIF2AK3.
- ATF6 induces expression of DDIT3.
- EIF2AK3 activates EIF2S1.
- EIF2S1 activates ATF4.
- ATF4 induces expression of DDIT3.
- ERN1 activates XBP1.
- Adenosine activates ADORA2A.
- ADORA2A activates GNAL/122467218 [GNAS]/122467219 [GNAS].
- GNAL/122467218 [GNAS]/122467219 [GNAS] activates ADCY5.
- ADCY5 activates 3',5'-Cyclic AMP.
- 3',5'-Cyclic AMP activates PRKACB/PRKACA.
- Calcium cation activates CALML4 group (CALML4, CALM1, CALML6, CALM3, CALM2, 122472197 [CALM], 122472667 [CALM]).
- CALML4 group activates CAMK2D group (CAMK2D, CAMK2B, CAMK2A, CAMK2G).
- CAMK2D group activates MAPT by phosphorylation.
- PRKN activates PLCG1.
- PLCG1 activates D-myo-Inositol 1,4,5-trisphosphate and Diacylglycerol.
- D-myo-Inositol 1,4,5-trisphosphate activates ITPR1/ITPR2/ITPR3.
- ITPR1/ITPR2/ITPR3 activates Calcium cation.
- PRKN has lost its interaction with MAOA/MAOB.
- SNCA has lost its interaction with TH.
- Dopamine has lost its interaction with DRD2 and DRD1.
- DRD2 has lost its interaction with GNAI3/GNAI2/GNAI1.
- GNAI3/GNAI2/GNAI1 has lost its interaction with ADCY5.
- DRD1 has lost its interaction with GNAL/122467218 [GNAS]/122467219 [GNAS].
- GNAL/122467218 [GNAS]/122467219 [GNAS] has lost its interaction with ADCY5.
- ADCY5 has lost its interaction with 3',5'-Cyclic AMP.
- 3',5'-Cyclic AMP has lost its interaction with PRKACB/PRKACA.
- SNCA inhibits SLC18A1/SLC18A2.
- Rotenone inhibits ND1 group (ND1, ND2, ND3, ND4, ND4L, ND5, ND6, NDUFV1, NDUFV2, NDUFV3, NDUFA1, NDUFA2, NDUFA3, COXFA4L2, COXFA4, NDUFA5, NDUFA6, NDUFA7, NDUFA8, NDUFA9, NDUFA10, NDUFAB1, NDUFA11, NDUFA12, NDUFA13, NDUFB2, NDUFB3, NDUFB4, NDUFB5, NDUFB6, NDUFB7, NDUFB8, NDUFB9, NDUFB10, NDUFB11, NDUFS1, NDUFS2, NDUFS3, NDUFS4, NDUFS5, NDUFS6, NDUFS7, NDUFS8, NDUFC1, 122479923 [NDUFA1], 122495644 [NDUFA1], 122467968 [NDUFA3], 122467851 [NDUFA4], 122472084 [NDUFB1], 122491047 [NDUFB1], 122483290 [NDUFC2]).
- Manganese inhibits SDHA group (SDHA, SDHB, SDHC, SDHD).
- 1-Methyl-4-phenylpyridinium inhibits ND1 group.
- PINK1 inhibits ND1 group.
- SNCA inhibits ND1 group.
- Calcium cation activates VDAC1 group (VDAC1, SLC25A4, SLC25A31, SLC25A5, SLC25A6, PPIF, VDAC2, VDAC3, 122471622 [SLC25A4S], 122490092 [VDAC3]).
- VDAC1 group activates 122473077 [CYC] group (122473077 [CYC], 122479500 [CYC], 122488013 [CYC], 122491714 [CYC]).
- 122473077 [CYC] group activates CASP9.
- CASP9 activates CASP3.
- TRAP1 inhibits 122473077 [CYC] group.
- PINK1 has lost its interaction with HTRA2.
- HTRA2 inhibits 122473077 [CYC] group.
- APAF1 activates CASP9.
- Maneb inhibits CYTB group (CYTB, 122494168 [UQCRFS1], 122495924 [CYC1], 122487236 [QCR1], 122471573 [QCR2], 122480448 [QCR6], 122491771 [QCR7], 122495631 [QCR7], 122487361 [QCR8], 122470412 [QCR9]).
- PINK1 has lost its interaction with PRKN.
- PRKN has lost its interaction with MFN1/MFN2.
- PARK7 has lost its interaction with BCL2L1.
- BCL2L1 has lost its interaction with BAX.
- BAX activates 122473077 [CYC] group.
- PRKN has lost its interaction with BAX.
- SNCA inhibits KIF5B group (KIF5B, KIF5A, KIF5C, KLC1, KLC2, KLC4, KLC3).
- 122481804 [TUBA] binds TUBB1 group (TUBB1, TUBB6, TUBB4B, TUBB4A, TUBB2B, TUBB, 122489290 [TUBB], 122494330 [TUBB]).
- Reactive oxygen species inhibits KEAP1 and TXN2/TXN/122469584 [TXN].
- TXN2/TXN/122469584 [TXN] inhibits the complex of DAXX + MAP3K5.
- The complex of DAXX + MAP3K5 activates MAPK10/MAPK9/MAPK8.
- KEAP1 inhibits NFE2L2.
- NFE2L2 induces expression of TXN2/TXN/122469584 [TXN].
- DAXX has lost its interaction with PARK7 and TP53.
- PARK7 has lost its interaction with the complex of DAXX + MAP3K5, NFE2L2 and TP53.
- TP53 induces expression of DUSP1.

Genes
- SDHA (122495941): succinate dehydrogenase [ubiquinone] flavoprotein subunit, mitochondrial isoform X1 [K00234; EC 1.3.5.1]
- SDHB (122479993): succinate dehydrogenase [ubiquinone] iron-sulfur subunit, mitochondrial [K00235; EC 1.3.5.1]
- SDHC (122476291): succinate dehydrogenase (ubiquinone) cytochrome b560 subunit [K00236]
- SDHD (122482956): succinate dehydrogenase (ubiquinone) membrane anchor subunit [K00237]
- MAOA (122477722): amine oxidase [flavin-containing] A isoform X1 [K00274; EC 1.4.3.4]
- MAOB (122477838): amine oxidase [flavin-containing] B [K00274; EC 1.4.3.4]
- 122494168: cytochrome b-c1 complex subunit Rieske, mitochondrial [K00411; EC 7.1.1.8]
- CYTB (26129501): ubiquinol-cytochrome c reductase cytochrome b subunit [K00412]
- 122495924: ubiquinol-cytochrome c reductase cytochrome c1 subunit [K00413]
- 122487236: cytochrome b-c1 complex subunit 1, mitochondrial isoform X1 [K00414]
- 122471573: cytochrome b-c1 complex subunit 2, mitochondrial [K00415]
- 122480448: ubiquinol-cytochrome c reductase subunit 6 [K00416]
- 122491771: cytochrome b-c1 complex subunit 7-like [K00417]
- 122495631: cytochrome b-c1 complex subunit 7 [K00417]
- 122487361: ubiquinol-cytochrome c reductase subunit 8 [K00418]
- 122470412: ubiquinol-cytochrome c reductase subunit 9 [K00419]
- TH (122484125): tyrosine 3-monooxygenase [K00501; EC 1.14.16.2]
- PLCG1 (122496268): 1-phosphatidylinositol 4,5-bisphosphate phosphodiesterase gamma-1 isoform X1 [K01116; EC 3.1.4.11]
- APAF1 (122472567): apoptotic protease-activating factor 1 isoform X1 [K02084]
- ATP8 (26129495): F-type H+-transporting ATPase subunit 8 [K02125]
- ATP6 (26129471): F-type H+-transporting ATPase subunit a [K02126]
- ATP5PB (122480928): F-type H+-transporting ATPase subunit b [K02127]
- ATP5MC2 (122473490): ATP synthase F(0) complex subunit C2, mitochondrial isoform X1 [K02128]
- 122480272: ATP synthase F(0) complex subunit C1, mitochondrial-like [K02128]
- ATP5MC1 (122485409): ATP synthase F(0) complex subunit C1, mitochondrial [K02128]
- ATP5PF (122491275): F-type H+-transporting ATPase subunit 6 [K02131]
- ATP5F1A (122470735): F-type H+-transporting ATPase subunit alpha [K02132]
- ATP5F1B (122473781): ATP synthase subunit beta, mitochondrial [K02133; EC 7.1.2.2]
- ATP5F1D (122488591): F-type H+-transporting ATPase subunit delta [K02134]
- ATP5F1E (122467214): F-type H+-transporting ATPase subunit epsilon [K02135]
- ATP5PO (122491210): F-type H+-transporting ATPase subunit O [K02137]
- ATP5PD (122485881): F-type H+-transporting ATPase subunit d [K02138]
- BAX (122494846): apoptosis regulator BAX isoform X1 [K02159]
- CALML4 (122467625): LOW QUALITY PROTEIN: calmodulin-like protein 4 [K02183]
- CALM1 (122469437): calmodulin-1 [K02183]
- 122472197: calmodulin-like protein 3 [K02183]
- 122472667: calmodulin-like [K02183]
- CALML6 (122479809): calmodulin-like protein 6 [K02183]
- CALM3 (122494943): calmodulin-3 isoform X1 [K02183]
- CALM2 (122496816): calmodulin-2 [K02183]
- CASP3 (122470647): caspase-3 isoform X1 [K02187; EC 3.4.22.56]
- COX1 (26129492): cytochrome c oxidase subunit I [K02256; EC 7.1.1.9]
- COX2 (26129494): cytochrome c oxidase subunit 2 [K02261]
- COX3 (26129472): cytochrome c oxidase subunit 3 [K02262]
- 122487780: cytochrome c oxidase subunit 5B, mitochondrial-like [K02265]
- 122496756: cytochrome c oxidase subunit 5B, mitochondrial [K02265]
- 122477673: cytochrome c oxidase subunit 6B1-like [K02267]
- 122495656: cytochrome c oxidase subunit 6c [K02268]
- 122489702: cytochrome c oxidase subunit 7A2, mitochondrial [K02270]
- 122495057: cytochrome c oxidase subunit 7A1, mitochondrial isoform X1 [K02270]
- COX7A2L (122497227): cytochrome c oxidase subunit 7A-related protein, mitochondrial [K02270]
- 122490753: cytochrome c oxidase subunit 7c [K02272]
- 122483938: cytochrome c oxidase subunit 8 [K02273]
- DAXX (122489403): death domain-associated protein 6 [K02308]
- PSMA1 (122483587): proteasome subunit alpha type-1 isoform X1 [K02725; EC 3.4.25.1]
- PSMA2 (122487698): proteasome subunit alpha type-2 [K02726; EC 3.4.25.1]
- PSMA3 (122469150): proteasome subunit alpha type-3 [K02727; EC 3.4.25.1]
- PSMA4 (122468151): proteasome subunit alpha type-4 [K02728; EC 3.4.25.1]
- PSMA5 (122480889): proteasome subunit alpha type-5 [K02729; EC 3.4.25.1]
- PSMA6 (122469007): proteasome subunit alpha type-6 isoform X1 [K02730; EC 3.4.25.1]
- 122473390: LOW QUALITY PROTEIN: proteasome subunit alpha type-6-like [K02730; EC 3.4.25.1]
- PSMA7 (122467196): proteasome subunit alpha type-7 [K02731; EC 3.4.25.1]
- PSMA8 (122470657): proteasome subunit alpha-type 8 [K02731; EC 3.4.25.1]
- 122475375: proteasome subunit alpha type-7-like [K02731; EC 3.4.25.1]
- PSMB1 (122490208): proteasome subunit beta type-1 isoform X1 [K02732; EC 3.4.25.1]
- PSMB2 (122480268): proteasome subunit beta type-2 isoform X1 [K02734; EC 3.4.25.1]
- PSMB3 (122485457): proteasome subunit beta type-3 [K02735; EC 3.4.25.1]
- PSMB4 (122481167): proteasome subunit beta type-4 [K02736; EC 3.4.25.1]
- PSMB5 (122468882): proteasome subunit beta type-5 [K02737; EC 3.4.25.1]
- PSMB6 (122484828): proteasome subunit beta type-6 [K02738; EC 3.4.25.1]
- PSMB7 (122475165): proteasome subunit beta type-7 isoform X1 [K02739; EC 3.4.25.1]
- UBA52 (122487115): ubiquitin-large subunit ribosomal protein L40e [K02927]
- 122480265: ubiquitin-small subunit ribosomal protein S27Ae [K02977]
- RPS27A (122496855): ubiquitin-small subunit ribosomal protein S27Ae [K02977]
- PSMD2 (122491663): 26S proteasome regulatory subunit N1 [K03028]
- PSMD4 (122481153): 26S proteasome regulatory subunit N10 [K03029]
- PSMD14 (122481379): 26S proteasome non-ATPase regulatory subunit 14 [K03030]
- PSMD8 (122494104): 26S proteasome regulatory subunit N12 [K03031]
- PSMD1 (122481892): 26S proteasome regulatory subunit N2 [K03032]
- PSMD3 (122485490): 26S proteasome regulatory subunit N3 [K03033]
- PSMD12 (122485794): 26S proteasome regulatory subunit N5 [K03035]
- PSMD11 (122485212): 26S proteasome regulatory subunit N6 [K03036]
- PSMD6 (122487397): 26S proteasome regulatory subunit N7 [K03037]
- PSMD7 (122494405): 26S proteasome regulatory subunit N8 [K03038]
- PSMD13 (122484195): 26S proteasome regulatory subunit N9 [K03039]
- PSMC2 (122487783): 26S proteasome regulatory subunit T1 [K03061]
- PSMC1 (122469436): 26S proteasome regulatory subunit 4 [K03062]
- PSMC4 (122494047): 26S proteasome regulatory subunit T3 [K03063]
- PSMC6 (122469097): 26S proteasome regulatory subunit T4 [K03064]
- PSMC3 (122484444): 26S proteasome regulatory subunit T5 [K03065]
- PSMC5 (122485770): 26S proteasome regulatory subunit T6 [K03066]
- UBA1 (122476786): ubiquitin-like modifier-activating enzyme 1 isoform X1 [K03178; EC 6.2.1.45]
- EIF2S1 (122469240): translation initiation factor 2 subunit 1 [K03237]
- 122469584: thioredoxin [K03671]
- TXN2 (122473304): thioredoxin [K03671]
- TXN (122475358): thioredoxin [K03671]
- ND1 (26129484): NADH dehydrogenase subunit 1 [K03878; EC 7.1.1.2]
- ND2 (26129487): NADH dehydrogenase subunit 2 [K03879; EC 7.1.1.2]
- ND3 (26129496): NADH dehydrogenase subunit 3 [K03880; EC 7.1.1.2]
- ND4 (26129475): NADH dehydrogenase subunit 4 [K03881; EC 7.1.1.2]
- ND4L (26129497): NADH dehydrogenase subunit 4L [K03882; EC 7.1.1.2]
- ND5 (26129500): NADH dehydrogenase subunit 5 [K03883; EC 7.1.1.2]
- ND6 (26129477): NADH dehydrogenase subunit 6 [K03884; EC 7.1.1.2]
- NDUFS1 (122481685): NADH-ubiquinone oxidoreductase 75 kDa subunit, mitochondrial [K03934; EC 7.1.1.2]
- NDUFS2 (122476198): NADH dehydrogenase [ubiquinone] iron-sulfur protein 2, mitochondrial [K03935; EC 7.1.1.2]
- NDUFS3 (122484451): NADH dehydrogenase [ubiquinone] iron-sulfur protein 3, mitochondrial [K03936; EC 7.1.1.2]
- NDUFS4 (122493901): NADH dehydrogenase (ubiquinone) Fe-S protein 4 [K03937]
- NDUFS5 (122480323): NADH dehydrogenase (ubiquinone) Fe-S protein 5 [K03938]
- NDUFS6 (122495701): NADH dehydrogenase (ubiquinone) Fe-S protein 6 [K03939]
- NDUFS7 (122488599): NADH dehydrogenase [ubiquinone] iron-sulfur protein 7, mitochondrial [K03940; EC 7.1.1.2]
- NDUFS8 (122484078): NADH dehydrogenase [ubiquinone] iron-sulfur protein 8, mitochondrial isoform X1 [K03941; EC 7.1.1.2]
- NDUFV1 (122484069): NADH dehydrogenase [ubiquinone] flavoprotein 1, mitochondrial [K03942; EC 7.1.1.2]
- NDUFV2 (122470566): NADH dehydrogenase [ubiquinone] flavoprotein 2, mitochondrial [K03943; EC 7.1.1.2]
- NDUFV3 (122491130): NADH dehydrogenase (ubiquinone) flavoprotein 3 [K03944]
- NDUFA1 (122476829): NADH dehydrogenase [ubiquinone] 1 alpha subcomplex subunit 1 [K03945]
- 122479923: NADH dehydrogenase [ubiquinone] 1 alpha subcomplex subunit 1-like [K03945]
- 122495644: NADH dehydrogenase [ubiquinone] 1 alpha subcomplex subunit 1-like [K03945]
- NDUFA2 (122488156): NADH dehydrogenase (ubiquinone) 1 alpha subcomplex subunit 2 [K03946]
- 122467968: NADH dehydrogenase (ubiquinone) 1 alpha subcomplex subunit 3 [K03947]
- NDUFA3 (122494742): NADH dehydrogenase (ubiquinone) 1 alpha subcomplex subunit 3 [K03947]
- 122467851: NADH dehydrogenase (ubiquinone) 1 alpha subcomplex subunit 4 [K03948]
- COXFA4L2 (122473805): NADH dehydrogenase (ubiquinone) 1 alpha subcomplex subunit 4 [K03948]
- COXFA4 (122487930): NADH dehydrogenase (ubiquinone) 1 alpha subcomplex subunit 4 [K03948]
- NDUFA5 (122488162): NADH dehydrogenase (ubiquinone) 1 alpha subcomplex subunit 5 [K03949]
- NDUFA6 (122472845): NADH dehydrogenase (ubiquinone) 1 alpha subcomplex subunit 6 [K03950]
- NDUFA7 (122486819): NADH dehydrogenase (ubiquinone) 1 alpha subcomplex subunit 7 [K03951]
- NDUFA8 (122475473): NADH dehydrogenase (ubiquinone) 1 alpha subcomplex subunit 8 [K03952]
- NDUFA9 (122473527): NADH dehydrogenase (ubiquinone) 1 alpha subcomplex subunit 9 [K03953]
- NDUFA10 (122481983): NADH dehydrogenase (ubiquinone) 1 alpha subcomplex subunit 10 [K03954]
- NDUFAB1 (122471554): NADH dehydrogenase (ubiquinone) 1 alpha/beta subcomplex 1, acyl-carrier protein [K03955]
- NDUFA11 (122486769): NADH dehydrogenase (ubiquinone) 1 alpha subcomplex subunit 11 [K03956]
- 122472084: NADH dehydrogenase [ubiquinone] 1 beta subcomplex subunit 1-like [K03957]
- 122491047: NADH dehydrogenase [ubiquinone] 1 beta subcomplex subunit 1-like [K03957]
- NDUFB2 (122488404): NADH dehydrogenase (ubiquinone) 1 beta subcomplex subunit 2 [K03958]
- NDUFB3 (122481638): NADH dehydrogenase (ubiquinone) 1 beta subcomplex subunit 3 [K03959]
- NDUFB4 (122491484): NADH dehydrogenase (ubiquinone) 1 beta subcomplex subunit 4 [K03960]
- NDUFB5 (122491704): NADH dehydrogenase (ubiquinone) 1 beta subcomplex subunit 5 [K03961]
- NDUFB6 (122475205): NADH dehydrogenase (ubiquinone) 1 beta subcomplex subunit 6 [K03962]
- NDUFB7 (122486997): NADH dehydrogenase (ubiquinone) 1 beta subcomplex subunit 7 [K03963]
- NDUFB8 (122493142): NADH dehydrogenase (ubiquinone) 1 beta subcomplex subunit 8 [K03964]
- NDUFB9 (122495799): NADH dehydrogenase (ubiquinone) 1 beta subcomplex subunit 9 [K03965]
- NDUFB10 (122471838): NADH dehydrogenase (ubiquinone) 1 beta subcomplex subunit 10 [K03966]
- NDUFC1 (122497191): NADH dehydrogenase (ubiquinone) 1 subunit C1 [K03967]
- 122483290: NADH dehydrogenase (ubiquinone) 1 subunit C2 [K03968]
- DRD1 (122492092): dopamine receptor D1 [K04144]
- DRD2 (122482972): dopamine receptor D2 [K04145]
- GPR37 (122488170): prosaposin receptor [K04243]
- ADORA2A (122470379): adenosine receptor A2a [K04266]
- PRKACB (122480698): cAMP-dependent protein kinase catalytic subunit beta isoform X1 [K04345; EC 2.7.11.11]
- PRKACA (122486980): cAMP-dependent protein kinase catalytic subunit alpha isoform X1 [K04345; EC 2.7.11.11]
- ATF4 (122472782): cyclic AMP-dependent transcription factor ATF-4 [K04374]
- MAPT (122485735): microtubule-associated protein tau isoform X1 [K04380]
- CASP9 (122479964): caspase-9 isoform X1 [K04399; EC 3.4.22.62]
- MAP3K5 (122490389): mitogen-activated protein kinase kinase kinase 5 isoform X1 [K04426; EC 2.7.11.25]
- MAPK10 (122478691): mitogen-activated protein kinase 10 isoform X1 [K04440; EC 2.7.11.24]
- MAPK9 (122485896): mitogen-activated protein kinase 9 isoform X1 [K04440; EC 2.7.11.24]
- MAPK8 (122492960): mitogen-activated protein kinase 8 isoform X1 [K04440; EC 2.7.11.24]
- TP53 (122484900): cellular tumor antigen p53 isoform X1 [K04451]
- DDIT3 (122473818): DNA damage-inducible transcript 3 protein [K04452]
- CAMK2D (122476883): calcium/calmodulin-dependent protein kinase type II subunit delta isoform X1 [K04515; EC 2.7.11.17]
- CAMK2B (122487629): calcium/calmodulin-dependent protein kinase type II subunit beta isoform X1 [K04515; EC 2.7.11.17]
- CAMK2A (122493437): calcium/calmodulin-dependent protein kinase type II subunit alpha isoform X1 [K04515; EC 2.7.11.17]
- CAMK2G (122493468): calcium/calmodulin-dependent protein kinase type II subunit gamma isoform X1 [K04515; EC 2.7.11.17]
- SNCA (122478657): alpha-synuclein [K04528]
- UBE2L3 (122470512): ubiquitin-conjugating enzyme E2 L3 isoform X1 [K04552; EC 2.3.2.23]
- UBE2L6 (122483784): ubiquitin/ISG15-conjugating enzyme E2 L6 isoform X1 [K04553; EC 2.3.2.23]
- UBE2J2 (122479780): ubiquitin-conjugating enzyme E2 J2 isoform X1 [K04554; EC 2.3.2.23]
- UBE2G2 (122491085): ubiquitin-conjugating enzyme E2 G2 isoform X1 [K04555; EC 2.3.2.23]
- PRKN (122490161): E3 ubiquitin-protein ligase parkin isoform X1 [K04556; EC 2.3.2.31]
- SEPTIN5 (122471027): septin-5 isoform X1 [K04557]
- 122471029: septin-5-like isoform X1 [K04557]
- SNCAIP (122486728): synphilin-1 [K04558]
- 122467054: LOW QUALITY PROTEIN: superoxide dismutase [Cu-Zn]-like [K04565; EC 1.15.1.1]
- SOD1 (122491248): superoxide dismutase [Cu-Zn] [K04565; EC 1.15.1.1]
- BCL2L1 (122496407): bcl-2-like protein 1 [K04570]
- GNAI3 (122480896): guanine nucleotide-binding protein G(i) subunit alpha-3 [K04630]
- GNAI2 (122487249): guanine nucleotide-binding protein G(i) subunit alpha-2 [K04630]
- GNAI1 (122487816): guanine nucleotide-binding protein G(i) subunit alpha-1 [K04630]
- 122467218: guanine nucleotide-binding protein G(s) subunit alpha isoform X1 [K04632]
- 122467219: neuroendocrine secretory protein 55 [K04632]
- GNAL (122470544): guanine nucleotide-binding protein G(olf) subunit alpha isoform X1 [K04633]
- ITPR1 (122487457): inositol 1,4,5-trisphosphate receptor type 1 isoform X1 [K04958]
- ITPR2 (122472170): inositol 1,4,5-triphosphate receptor type 2 [K04959]
- ITPR3 (122489417): inositol 1,4,5-trisphosphate receptor type 3 isoform X1 [K04960]
- RYR3 (122468034): ryanodine receptor 3 [K04963]
- SLC6A3 (122480191): solute carrier family 6 (neurotransmitter transporter, dopamine) member 3 [K05036]
- UCHL1 (122478948): ubiquitin carboxyl-terminal hydrolase isozyme L1 [K05611; EC 3.4.19.12]
- NFE2L2 (122481499): nuclear factor erythroid 2-related factor 2 isoform X1 [K05638]
- PARK7 (122479891): Parkinson disease protein 7 [K05687; EC 3.5.1.124]
- PINK1 (122480039): serine/threonine-protein kinase PINK1, mitochondrial isoform X1 [K05688; EC 2.7.11.1]
- VDAC1 (122487389): voltage-dependent anion channel protein 1 [K05862]
- SLC25A4 (122470714): solute carrier family 25 (mitochondrial adenine nucleotide translocator), member 4/5/6/31 [K05863]
- 122471622: solute carrier family 25 (mitochondrial adenine nucleotide translocator), member 4/5/6/31 [K05863]
- SLC25A31 (122476309): solute carrier family 25 (mitochondrial adenine nucleotide translocator), member 4/5/6/31 [K05863]
- SLC25A5 (122476880): solute carrier family 25 (mitochondrial adenine nucleotide translocator), member 4/5/6/31 [K05863]
- SLC25A6 (122477817): solute carrier family 25 (mitochondrial adenine nucleotide translocator), member 4/5/6/31 [K05863]
- MFN2 (122479938): mitofusin-2 isoform X1 [K06030; EC 3.6.5.-]
- ADRM1 (122467191): 26S proteasome regulatory subunit N13 [K06691]
- PSMD9 (122470184): 26S proteasome regulatory subunit N4 [K06693]
- 122481804: tubulin alpha-1B chain-like [K07374]
- TUBB1 (122467213): tubulin beta [K07375]
- TUBB6 (122470538): tubulin beta [K07375]
- TUBB4B (122475297): tubulin beta [K07375]
- TUBB4A (122486790): tubulin beta [K07375]
- TUBB2B (122489288): tubulin beta [K07375]
- 122489290: tubulin beta [K07375]
- TUBB (122489326): tubulin beta [K07375]
- 122494330: tubulin beta [K07375]
- ADCY5 (122491521): adenylate cyclase type 5 [K08045; EC 4.6.1.1]
- SLC18A1 (122472678): MFS transporter, DHA1 family, solute carrier family 18 (vesicular amine transporter), member A1/2 [K08155]
- SLC18A2 (122493295): MFS transporter, DHA1 family, solute carrier family 18 (vesicular amine transporter), member A1/2 [K08155]
- HTRA2 (122497060): serine protease HTRA2, mitochondrial isoform X1 [K08669; EC 3.4.21.108]
- 122473077: cytochrome c [K08738]
- 122479500: cytochrome c [K08738]
- 122488013: cytochrome c [K08738]
- 122491714: cytochrome c [K08738]
- UBC (122470130): ubiquitin B/C [K08770]
- 122481671: ubiquitin B/C [K08770]
- UBB (122484999): ubiquitin B/C [K08770]
- LRRK2 (122473146): leucine-rich repeat serine/threonine-protein kinase 2 [K08844; EC 2.7.11.1]
- ERN1 (122485778): serine/threonine-protein kinase/endoribonuclease IRE1 [K08852; EC 2.7.11.1, 3.1.26.-]
- EIF2AK3 (122497151): LOW QUALITY PROTEIN: eukaryotic translation initiation factor 2-alpha kinase 3 [K08860; EC 2.7.11.1]
- XBP1 (122470426): LOW QUALITY PROTEIN: X-box-binding protein 1 [K09027]
- ATF6 (122475617): cyclic AMP-dependent transcription factor ATF-6 alpha isoform X1 [K09054]
- TRAP1 (122471739): TNF receptor-associated protein 1 [K09488]
- HSPA5 (122475180): endoplasmic reticulum chaperone BiP [K09490; EC 5.6.1.10]
- PPIF (122492903): peptidyl-prolyl cis-trans isomerase F, mitochondrial isoform X1 [K09565; EC 5.2.1.8]
- KIF5B (122473225): kinesin-1 heavy chain [K10396; EC 5.6.1.3]
- KIF5A (122473819): kinesin heavy chain isoform X1 [K10396; EC 5.6.1.3]
- KIF5C (122481319): kinesin heavy chain [K10396; EC 5.6.1.3]
- KLC1 (122467804): kinesin light chain [K10407]
- KLC2 (122484499): kinesin light chain [K10407]
- KLC4 (122489538): kinesin light chain [K10407]
- KLC3 (122493887): kinesin light chain [K10407]
- KEAP1 (122486862): kelch-like ECH-associated protein 1 [K10456]
- UBE2G1 (122484771): ubiquitin-conjugating enzyme E2 G1 isoform X1 [K10575; EC 2.3.2.23]
- UBE2J1 (122489758): ubiquitin-conjugating enzyme E2 J1 isoform X1 [K10578; EC 2.3.2.23]
- UBA7 (122488721): ubiquitin-like modifier-activating enzyme 7 isoform X1 [K10698; EC 6.2.1.45]
- 122490486: 26S proteasome complex subunit SEM1-like [K10881]
- NDUFB11 (122476785): NADH dehydrogenase (ubiquinone) 1 beta subcomplex subunit 11 [K11351]
- NDUFA12 (122472513): NADH dehydrogenase (ubiquinone) 1 alpha subcomplex subunit 12 [K11352]
- NDUFA13 (122487148): NADH dehydrogenase (ubiquinone) 1 alpha subcomplex subunit 13 [K11353]
- SLC39A2 (122467693): solute carrier family 39 (zinc transporter), member 1/2/3 [K14709]
- SLC39A1 (122476157): solute carrier family 39 (zinc transporter), member 1/2/3 [K14709]
- SLC39A3 (122486657): solute carrier family 39 (zinc transporter), member 1/2/3 [K14709]
- SLC39A4 (122495936): solute carrier family 39 (zinc transporter), member 4 [K14710]
- SLC39A5 (122473759): solute carrier family 39 (zinc transporter), member 5 [K14711]
- SLC39A6 (122470710): solute carrier family 39 (zinc transporter), member 6 [K14712]
- SLC39A7 (122489389): solute carrier family 39 (zinc transporter), member 7 [K14713]
- SLC39A8 (122478022): solute carrier family 39 (zinc transporter), member 8 [K14714]
- SLC39A9 (122469251): solute carrier family 39 (zinc transporter), member 9 [K14715]
- SLC39A10 (122481594): solute carrier family 39 (zinc transporter), member 10 [K14716]
- SLC39A11 (122485841): solute carrier family 39 (zinc transporter), member 11 [K14717]
- SLC39A13 (122484443): solute carrier family 39 (zinc transporter), member 13 [K14719]
- SLC39A14 (122472443): solute carrier family 39 (zinc transporter), member 14 [K14720]
- VDAC2 (122493482): voltage-dependent anion channel protein 2 [K15040]
- VDAC3 (122472978): voltage-dependent anion channel protein 3 [K15041]
- 122490092: voltage-dependent anion channel protein 3 [K15041]
- MCU (122492875): calcium uniporter protein, mitochondrial [K20858]
- DUSP1 (122492214): dual specificity protein phosphatase 1 [K21278; EC 3.1.3.16, 3.1.3.48]
- MFN1 (122491706): mitofusin 1 [K21356; EC 3.6.5.-]
- SLC11A2 (122473395): natural resistance-associated macrophage protein 2 [K21398]

The pathway described above: Parkinson disease - Prionailurus bengalensis (leopard cat)
KEGG pathway pbg05012
Class: Human Diseases > Neurodegenerative disease
